Organism: Homo sapiens

Components:
- ZBTB43 (Zinc finger and BTB domain-containing protein 43, UniProt O43298)
- TECTA (Alpha-tectorin, UniProt O75443)
- ZIC2 (Zinc finger protein ZIC 2, UniProt O95409)

hu.MAP: huMAP3_14825.1
Evidence: machine learning method evidence used in automatic assertion (ECO:0008004)

Complex: Predicted complex TECTA-ZBTB43-ZIC2
Complex Portal accession: CPX-21190